Lipopolysaccharide Biosynthesis / Recycling in Hyunsoonleella jejuensis DSM 21035
Subsystem of EMBL GEMs Hyunsoonleella jejuensis DSM 21035, a genome-scale metabolic model of Hyunsoonleella jejuensis DSM 21035. It holds 17 reactions and 16 genes.
The model file names no subsystems; reactions are grouped by the subsystem or pathway that their identifiers have in BiGG, VMH, KEGG or MetaCyc, so a group may be only a fragment of its pathway.

1. 3-deoxy -D-manno-octulosonic -acid 8-phosphate synthase (KDOPS), EC 2.5.1.55
   D-Arabinose 5-phosphate + H2O + Phosphoenolpyruvate → 3-Deoxy-D-manno-octulosonate 8-phosphate + Phosphate  (cytosol)
   Genes: WP_092579892.1

2. 3-deoxy-manno-octulosonate-8-phosphatase (KDOPP), EC 3.1.3.45
   H2O + 3-Deoxy-D-manno-octulosonate 8-phosphate → 3-Deoxy-D-manno-2-octulosonate + Phosphate  (cytosol)
   Genes: WP_092576816.1 or WP_092577840.1

3. 3-deoxy-manno-octulosonate cytidylyltransferase (KDOCT2), EC 2.7.7.38
   CTP + 3-Deoxy-D-manno-2-octulosonate → CMP-3-deoxy-D-manno-octulosonate + Diphosphate  (cytosol)
   Genes: WP_092581089.1

4. 3-deoxy-D-manno-octulosonic acid transferase (MOAT), EC 2.4.99.12
   CMP-3-deoxy-D-manno-octulosonate + 2,3,2'3'-Tetrakis(beta-hydroxymyristoyl)-D-glucosaminyl-1,6-beta-D-glucosamine 1,4'-bisphosphate → CMP + H+ + KDO-lipid IV(A)  (cytosol)
   Genes: WP_092573999.1

5. 3-deoxy-D-manno-octulosonic acid transferase (MOAT2), EC 2.4.99.13
   CMP-3-deoxy-D-manno-octulosonate + KDO-lipid IV(A) → CMP + H+ + KDO(2)-lipid IV(A)  (cytosol)
   Genes: WP_092573999.1

6. Endotoxin Synthesis (lauroyl transferase) (EDTXS1), EC 2.3.1.241
   Dodecanoyl-ACP (n-C12:0ACP) + KDO(2)-lipid IV(A) → Acyl carrier protein + KDO(2)-lipid IV(A) with laurate  (cytosol)
   Genes: WP_092578347.1

7. UDP-N-acetylglucosamine acyltransferase (UAGAAT), EC 2.3.1.129
   (R)-3-Hydroxytetradecanoyl-[acyl-carrier protein] + UDP-N-acetyl-D-glucosamine ⇌ Acyl carrier protein + UDP-3-O-(3-hydroxytetradecanoyl)-N-acetylglucosamine  (cytosol)
   Genes: WP_092578460.1 or (WP_009778413.1 and WP_092578460.1)

8. UDP-3-O-acetylglucosamine deacetylase (UHGADA), EC 3.5.1.108
   H2O + UDP-3-O-(3-hydroxytetradecanoyl)-N-acetylglucosamine → Acetate + UDP-3-O-(3-hydroxytetradecanoyl)-D-glucosamine  (cytosol)
   Genes: WP_092578462.1

9. UDP-3-O-(3-hydroxymyristoyl)glucosamine acyltransferase (U23GAAT), EC 2.3.1.191
   (R)-3-Hydroxytetradecanoyl-[acyl-carrier protein] + UDP-3-O-(3-hydroxytetradecanoyl)-D-glucosamine → Acyl carrier protein + H+ + UDP-2,3-bis(3-hydroxytetradecanoyl)glucosamine  (cytosol)
   Genes: WP_092578464.1

10. Lipid A disaccaride synthase (LPADSS), EC 2.4.1.182
   2,3-Bis(3-hydroxytetradecanoyl)-beta-D-glucosaminyl 1-phosphate + UDP-2,3-bis(3-hydroxytetradecanoyl)glucosamine → H+ + Lipid A Disaccharide + UDP  (cytosol)
   Genes: WP_092576308.1

11. Tetraacyldisaccharide 4'kinase (TDSK), EC 2.7.1.130
   ATP + Lipid A Disaccharide → ADP + H+ + 2,3,2'3'-Tetrakis(beta-hydroxymyristoyl)-D-glucosaminyl-1,6-beta-D-glucosamine 1,4'-bisphosphate  (cytosol)
   Genes: WP_092576672.1

12. UDP-sugar hydrolase (USHD), EC 3.6.1.54
   H2O + UDP-2,3-bis(3-hydroxytetradecanoyl)glucosamine → 2 H+ + 2,3-Bis(3-hydroxytetradecanoyl)-beta-D-glucosaminyl 1-phosphate + UMP  (cytosol)
   Genes: WP_092574937.1

13. Endotoxin Synthesis (myristoyl transferase) (EDTXS2), EC 2.3.1.243
   KDO(2)-lipid IV(A) with laurate + Myristoyl-ACP (n-C14:0ACP) → Acyl carrier protein + KDO(2)-lipid (A)  (cytosol)

14. Lipid A transport via ABC system (periplasm) (LIPAabcpp)
   ATP [cytosol] + H2O [cytosol] + KDO(2)-lipid (A) [cytosol] → ADP [cytosol] + H+ [cytosol] + Phosphate [cytosol] + KDO(2)-lipid (A) [periplasm]
   Genes: WP_092578847.1 or WP_092580137.1

15. Phosphoethanolamine transferase (c-C16:1) (PETNT161pp)
   KDO(2)-lipid (A) + Phosphatidylethanolamine (dihexadec-9enoyl, n-C16:1) → 1,2-Diacyl-sn-glycerol (dihexadec-9-enoyl, n-C16:1) + Phosphoethanolamine KDO(2)-lipid (A)  (periplasm)
   Genes: WP_092579904.1

16. Phosphoethanolamine lipid A transport via vector (periplasm to extracellular) (ENLIPAtex)
   Phosphoethanolamine KDO(2)-lipid (A) [periplasm] → Phosphoethanolamine KDO(2)-lipid (A) [extracellular space]

17. Phosphoethanolamine transferase (c-C16:1) (PETNT181pp)
   KDO(2)-lipid (A) + Phosphatidylethanolamine (dioctadec-11-enoyl, n-C18:1) → 1,2-Diacyl-sn-glycerol (dioctadec-11-enoyl, n-C18:1) + Phosphoethanolamine KDO(2)-lipid (A)  (periplasm)
   Genes: WP_092579904.1

Genes: WP_092578347.1, WP_092581089.1, WP_092576816.1, WP_092577840.1, WP_092579892.1, WP_092578847.1, WP_092580137.1, WP_092576308.1, WP_092573999.1, WP_092579904.1, WP_092576672.1, WP_092578464.1, WP_092578460.1, WP_009778413.1, WP_092578462.1, WP_092574937.1